A KEGG organism pathway
Organism: Bremia lactucae (lettuce downy mildew) (Eukaryotes > Protists > Stramenopiles > Oomycetes)
The steps and any description are KEGG's general ones. This genome's genes are matched to them by orthology.
Only part of this genome's gene assignments is listed here.

## Reactions
  Dolichyl phosphate => N-Acetyl-D-glucosaminyldiphosphodolichol. UDP-N-acetyl-alpha-D-glucosamine + Dolichyl phosphate <=> UMP + N-Acetyl-D-glucosaminyldiphosphodolichol (R05969, EC 2.7.8.15). Catalysed by UDP-N-acetylglucosamine--dolichyl-phosphate N-acetylglucosaminephosphotransferase: CCR75_005883 (94349628).
  (GlcNAc)2 (Man)5 (PP-Dol)1 => (GlcNAc)2 (Man)6 (PP-Dol)1. Dolichyl phosphate D-mannose + G00006 <=> Dolichyl phosphate + G10595 (R06258, EC 2.4.1.258). Catalysed by alpha-1,3-mannosyltransferase: CCR75_007664 (94351393), CCR75_007665 (94351394).
  (Glc)2 (GlcNAc)2 (Man)9 (Asn)1 => (Glc)1 (GlcNAc)2 (Man)9 (Asn)1. H2O + G00171 <=> D-Glucose + G00010 (R05980, EC 3.2.1.207). Catalysed by mannosyl-oligosaccharide alpha-1,3-glucosidase: CCR75_005289 (94349042).
  (Glc)1 (GlcNAc)2 (Man)9 (Asn)1 => (GlcNAc)2 (Man)9 (Asn)1. H2O + G00010 <=> D-Glucose + G00011 (R05981, EC 3.2.1.207). Catalysed by mannosyl-oligosaccharide alpha-1,3-glucosidase: CCR75_005289.
  (Glc)3 (GlcNAc)2 (Man)9 (PP-Dol)1 + Protein asparagine => Dolichyl diphosphate + (Glc)3 (GlcNAc)2 (Man)9 (Asn)1. Protein asparagine + G00008 <=> Dolichyl diphosphate + G00009 (R05976, EC 2.4.99.18). Catalysed by dolichyl-diphosphooligosaccharide---protein glycosyltransferase: CCR75_000519 (94344297), CCR75_004209 (94347967); dolichyl-diphosphooligosaccharide---protein glycosyltransferase subunit 1 (ribophorin I): CCR75_006278 (94350019); dolichyl-diphosphooligosaccharide---protein glycosyltransferase subunit DAD1/OST2: CCR75_005932 (94349677); dolichyl-diphosphooligosaccharide---protein glycosyltransferase subunit DDOST/WBP1: CCR75_006284 (94350025).
  GDP-mannose + Dolichyl phosphate => Dolichyl phosphate D-mannose. GDP-mannose + Dolichyl phosphate <=> GDP + Dolichyl phosphate D-mannose (R01009, EC 2.4.1.83). Catalysed by dolichol-phosphate mannosyltransferase: CCR75_006047 (94349790).
  Dolichyl diphosphate => Dolichyl phosphate. Dolichyl diphosphate + H2O <=> Dolichyl phosphate + Orthophosphate (R01004, EC 3.6.1.43). Catalysed by dolichyldiphosphatase: CCR75_009163 (94352879).

This pathway is N-Glycan biosynthesis - Bremia lactucae (lettuce downy mildew).
KEGG pathway blac00510
Class: Metabolism > Glycan biosynthesis and metabolism
